NAD metabolism in Brachyspira aalborgi PC5587 u
Subsystem of AGORA2 Brachyspira aalborgi PC5587 u, a genome-scale metabolic model of Brachyspira aalborgi PC5587 u, version 2.01. It holds 11 reactions and 12 genes.

1. NAD Kinase, EC 2.7.1.23
   ATP + Nicotinamide adenine dinucleotide → ADP + proton + Nicotinamide adenine dinucleotide phosphate  (cytosol)
   Genes: Brachyspira_aalborgi_PC5587_u__.RAST.CDS.290
   Rhea 18632; KEGG R00104; MetaNetX MNXR101882

2. NAD kinase (dTTP), EC 2.7.1.23
   dTTP + Nicotinamide adenine dinucleotide → dTDP + proton + Nicotinamide adenine dinucleotide phosphate  (cytosol)
   Genes: Brachyspira_aalborgi_PC5587_u__.RAST.CDS.290
   MetaNetX MNXR94325

3. Purine-Nucleoside Phosphorylase, EC 2.4.2.-, 2.4.2.1
   hydrogenphosphate + N-Ribosylnicotinamide ⇌ proton + Nicotinamide + alpha-D-Ribose 1-phosphate  (cytosol)
   Genes: Brachyspira_aalborgi_PC5587_u__.RAST.CDS.13
   KEGG R02294; MetaNetX MNXR103048

4. nicotinamidase, EC 3.5.1.19
   Water + Nicotinamide → Nicotinate + Ammonium  (cytosol)
   Genes: Brachyspira_aalborgi_PC5587_u__.RAST.CDS.2298 or Brachyspira_aalborgi_PC5587_u__.RAST.CDS.711 or Brachyspira_aalborgi_PC5587_u__.RAST.CDS.35 or Brachyspira_aalborgi_PC5587_u__.RAST.CDS.1488
   MetaNetX MNXR83458

5. NAPRTase, EC 2.4.2.11
   proton + Nicotinate + 5-Phospho-alpha-D-ribose 1-diphosphate → Nicotinate D-ribonucleotide + Diphosphate  (cytosol)
   Genes: Brachyspira_aalborgi_PC5587_u__.RAST.CDS.1480
   MetaNetX MNXR101910

6. Nicotinate-Nucleotide Adenylyltransferase, EC 2.7.7.1, 2.7.7.18
   ATP + proton + Nicotinate D-ribonucleotide → Deamino-NAD+ + Diphosphate  (cytosol)
   Genes: Brachyspira_aalborgi_PC5587_u__.RAST.CDS.355
   Rhea 22863; KEGG R03005; MetaNetX MNXR101978

7. NAD synthase (nh3), EC 6.3.1.5, 6.3.5.1
   ATP + Deamino-NAD+ + Ammonium → AMP + proton + Nicotinamide adenine dinucleotide + Diphosphate  (cytosol)
   Genes: Brachyspira_aalborgi_PC5587_u__.RAST.CDS.2266 or Brachyspira_aalborgi_PC5587_u__.RAST.CDS.1533
   Rhea 21191; KEGG R00189; MetaNetX MNXR101897

8. NAD Synthase (Glutamine-Hydrolysing), EC 6.3.5.1
   ATP + Deamino-NAD+ + L-glutamine + Water → AMP + L-glutamate + proton + Nicotinamide adenine dinucleotide + Diphosphate  (cytosol)
   Genes: Brachyspira_aalborgi_PC5587_u__.RAST.CDS.2266 or Brachyspira_aalborgi_PC5587_u__.RAST.CDS.1533
   Rhea 24387; KEGG R00257; MetaNetX MNXR97678

9. Nicotinate-nucleotide dimethylbenzimidazole phosphoribosyltransferase, EC 2.4.2.21
   5,6-Dimethylbenzimidazole + Nicotinate D-ribonucleotide → N1-(5-Phospho-alpha-D-ribosyl)-5,6-dimethylbenzimidazole + proton + Nicotinate  (cytosol)
   MetaNetX MNXR3837

10. nucleotide phosphatase, EC 2.4.2.1
   proton + Nicotinate + alpha-D-Ribose 1-phosphate ⇌ Nicotinate D-ribonucleoside + hydrogenphosphate  (cytosol)
   Genes: Brachyspira_aalborgi_PC5587_u__.RAST.CDS.13
   MetaNetX MNXR3856

11. Nicotinate D-Ribonucleotide Phosphohydrolase, EC 3.1.3.-, 3.1.3.5
   Water + Nicotinate D-ribonucleotide → Nicotinate D-ribonucleoside + hydrogenphosphate  (cytosol)
   Genes: Brachyspira_aalborgi_PC5587_u__.RAST.CDS.1416 or Brachyspira_aalborgi_PC5587_u__.RAST.CDS.158
   Rhea 30938; KEGG R03346; MetaNetX MNXR102027